DDA1: predicted functional interactions
Reactome functional interaction network. Organism: Homo sapiens.

- DDA1 has a predicted functional interaction (classifier score) with ASB6 (0.88), DCAF11 (0.97), DCAF5 (0.91), DCAF6 (0.91), DDB2 (0.88), SPSB2 (0.90), WDTC1 (0.91).